Arachidonate metabolism

Organism: Gallus gallus
Source: Reactome R-GGA-2142753; GO: arachidonate metabolic process (GO:0019369)

Inferred computationally, by protein orthology, from the curated human pathway; names of forms and residue numbers follow that pathway's proteins.

References, PMID: 19244215

Parent pathway: Fatty acid metabolism
Child pathways:
- Synthesis of epoxy (EET) and dihydroxyeicosatrienoic acids (DHET)
- Synthesis of Leukotrienes (LT) and Eoxins (EX)
- Synthesis of 15-eicosatetraenoic acid derivatives
- Synthesis of (16-20)-hydroxyeicosatetraenoic acids (HETE)
- Synthesis of Prostaglandins (PG) and Thromboxanes (TX)
- Synthesis of 5-eicosatetraenoic acids
- Synthesis of 12-eicosatetraenoic acid derivatives

Steps (the source gives no order):

1. FAAH2 hydrolyses AEA to AA and ETA
Reaction: AEA + H2O => ETA + AA
Compartment: lipid droplet
Enzyme or catalyst: FAAH2, fatty acid amide hydrolase activity (EC 3.5.1.99)
Where:
  AEA = anandamide
  ETA = ethanolaminium(1+)
  AA = arachidonate
References, PMID: 19926788, 17015445

2. AWAT1 transfers acyl group from acyl-CoA to ARACOH, forming wax esters
Reaction: Acyl-CoA + ARACOH => wax ester + CoA-SH
Compartment: endoplasmic reticulum lumen
Enzyme or catalyst: AWAT1(1-328) [endoplasmic reticulum membrane], long-chain-alcohol O-fatty-acyltransferase activity (EC 2.3.1.75)
Where:
  ARACOH = icosan-1-ol
  CoA-SH = coenzyme A(4-)
References, PMID: 15671038

3. PLA2G4A (cPLA2) hydrolyzes phosphatidylcholine
Reaction: H2O [cytosol] + AA-PC [endoplasmic reticulum membrane] => AA [cytosol] + H+ [cytosol] + LysoPtdCho [endoplasmic reticulum membrane]
Enzyme or catalyst: Active PLA2:phosphatidylcholine [endoplasmic reticulum membrane], A2-type glycerophospholipase activity (EC 3.1.1.4)
Where:
  AA-PC = 1-acyl-2-arachidonoyl-sn-glycero-3-phosphocholine
  LysoPtdCho = 1-O-acyl-sn-glycero-3-phosphocholine
  Active PLA2:phosphatidylcholine = complex of p-S505,S727-PLA2G4A, PC, Ca2+
  p-S505,S727-PLA2G4A: with O-phospho-L-serine at 505, O-phospho-L-serine at 727
  PC = 1,2-diacyl-sn-glycero-3-phosphocholine
References, PMID: 21746768, 21247147
Follows, from another pathway: Phospho-cPLA2 translocates to membranes when intracellular calcium levels increase (in phospho-PLA2 pathway)
Leads on, in another pathway, to: Arachidonate is hydroxylated to 17-HETE by CYP(1) (in Synthesis of (16-20)-hydroxyeicosatetraenoic acids (HETE)); Arachidonate oxidised to PGG2 (in Synthesis of Prostaglandins (PG) and Thromboxanes (TX)); Arachidonate is hydroxylated to 19-HETE by CYP(2) (in Synthesis of (16-20)-hydroxyeicosatetraenoic acids (HETE)); Arachidonate is hydroxylated to 18-HETE by CYP(1) (in Synthesis of (16-20)-hydroxyeicosatetraenoic acids (HETE)); Arachidonate is hydroxylated to 20-HETE by CYP(3) (in Synthesis of (16-20)-hydroxyeicosatetraenoic acids (HETE)); Arachidonate is hydroxylated to 16-HETE by CYP(1) (in Synthesis of (16-20)-hydroxyeicosatetraenoic acids (HETE))

Members (sub-pathways included) (33): ABCC1, ALOX15B, ALOX5, ALOX5AP, AWAT1, CBR3, CYP1B1, CYP2J23, CYP2U1, CYP4A22, CYP4F11, DPEP1, DPEP2, EPHX2, FAAH2, GGT2, GGT5, GPX1, GPX2, GPX4, HPGDS, LTA4H, LTC4S, MAPKAPK2, PLA2G4A, PON1, PTGDS, PTGES, PTGES2, PTGES3, PTGS1, PTGS2, TBXAS1